Organism: Hymenobacter rigui. Proteins placed by automatic annotation (unreviewed entries).

Sub-pathway: isopentenyl diphosphate from 1-deoxy-D-xylulose 5-phosphate
Step 1 of 6: 1-deoxy-D-xylulose-5-phosphate reductoisomerase (EC 1.1.1.267). Genes: dxr (EI291_13760, A0A3R9PA96)
  2-C-methyl-D-erythritol 4-phosphate + NADP(+) = 1-deoxy-D-xylulose 5-phosphate + NADPH + H(+) [RHEA:13717]
Step 2 of 6: 2-C-methyl-D-erythritol 4-phosphate cytidylyltransferase (EC 2.7.7.60). Genes: ispD (EI291_08705, A0A3R9MMZ4)
  2-C-methyl-D-erythritol 4-phosphate + CTP + H(+) = 4-CDP-2-C-methyl-D-erythritol + diphosphate [RHEA:13429]
Step 3 of 6: 4-(cytidine 5'-diphospho)-2-C-methyl-D-erythritol kinase (EC 2.7.1.148). Genes: ispE (EI291_12210, A0A428KPS4)
  4-CDP-2-C-methyl-D-erythritol + ATP = 4-CDP-2-C-methyl-D-erythritol 2-phosphate + ADP + H(+) [RHEA:18437]
Step 4 of 6: 2-C-methyl-D-erythritol 2,4-cyclodiphosphate synthase (EC 4.6.1.12). Genes: ispF (EI291_07950, A0A428KSA0)
  4-CDP-2-C-methyl-D-erythritol 2-phosphate = 2-C-methyl-D-erythritol 2,4-cyclic diphosphate + CMP [RHEA:23864]
Step 5 of 6: (E)-4-hydroxy-3-methylbut-2-enyl-diphosphate synthase (flavodoxin) (EC 1.17.7.3); (E)-4-hydroxy-3-methylbut-2-enyl-diphosphate synthase (ferredoxin) (EC 1.17.7.1). Genes: ispG (EI291_05120, A0A428KU58)
  (2E)-4-hydroxy-3-methylbut-2-enyl diphosphate + oxidized [flavodoxin] + H2O + 2 H(+) = 2-C-methyl-D-erythritol 2,4-cyclic diphosphate + reduced [flavodoxin] [RHEA:43604]
  (2E)-4-hydroxy-3-methylbut-2-enyl diphosphate + 2 oxidized [2Fe-2S]-[ferredoxin] + H2O = 2-C-methyl-D-erythritol 2,4-cyclic diphosphate + 2 reduced [2Fe-2S]-[ferredoxin] + H(+) [RHEA:26119]
Step 6 of 6: 4-hydroxy-3-methylbut-2-enyl diphosphate reductase (EC 1.17.7.4). Genes: ispH (EI291_12575, A0A3R9V7Y6)
  isopentenyl diphosphate + 2 oxidized [2Fe-2S]-[ferredoxin] + H2O = (2E)-4-hydroxy-3-methylbut-2-enyl diphosphate + 2 reduced [2Fe-2S]-[ferredoxin] + 2 H(+) [RHEA:24488]
  dimethylallyl diphosphate + 2 oxidized [2Fe-2S]-[ferredoxin] + H2O = (2E)-4-hydroxy-3-methylbut-2-enyl diphosphate + 2 reduced [2Fe-2S]-[ferredoxin] + 2 H(+) [RHEA:24825]

Pathway: isopentenyl diphosphate biosynthesis via DXP pathway (isoprenoid biosynthesis) in Hymenobacter rigui.
